Organism: Amazona collaria. Proteins placed by automatic annotation (unreviewed entries).

Sub-pathway: (S)-lactate from pyruvate
Step 1 of 1: L-lactate dehydrogenase (EC 1.1.1.27). Genes: ENSACOG00000007710.1 (A0A8B9FR43), ENSACOG00000016641.1 (A0A8B9GIC7)
  (S)-lactate + NAD(+) = pyruvate + NADH + H(+) [RHEA:23444]

Pathway: pyruvate fermentation to lactate (fermentation) in Amazona collaria.
